Pyridoxal 5'-phosphate salvage in Pseudomyxococcus hansupus

Class: Cofactor metabolism. Proteins placed by automatic annotation (unreviewed entries).

Other members. Genes: A176_005705 (A0A0H4X4G9)
